Pentose phosphate pathway in Algoriphagus halophilus

Class: Carbohydrate degradation. Proteins placed by automatic annotation (unreviewed entries).

Sub-pathway: D-glyceraldehyde 3-phosphate and beta-D-fructose 6-phosphate from D-ribose 5-phosphate and D-xylulose 5-phosphate (non-oxidative stage)
Step 2 of 3: transaldolase (EC 2.2.1.2). Genes: tal (SAMN05444394_3780, A0A1N6HEM9)
  D-sedoheptulose 7-phosphate + D-glyceraldehyde 3-phosphate = D-erythrose 4-phosphate + beta-D-fructose 6-phosphate [RHEA:17053]

Sub-pathway: D-ribulose 5-phosphate from D-glucose 6-phosphate (oxidative stage)
Step 1 of 3: glucose-6-phosphate dehydrogenase (NADP(+)) (EC 1.1.1.49); glucose-6-phosphate dehydrogenase [NAD(P)(+)] (EC 1.1.1.363). Genes: zwf (SAMN05444394_2710, A0A1N6FT65)
  D-glucose 6-phosphate + NADP(+) = 6-phospho-D-glucono-1,5-lactone + NADPH + H(+) [RHEA:15841]
Step 2 of 3: 6-phosphogluconolactonase (EC 3.1.1.31). Genes: pgl (SAMN05444394_2709, A0A1N6FTD1)
  6-phospho-D-glucono-1,5-lactone + H2O = 6-phospho-D-gluconate + H(+) [RHEA:12556]
Step 3 of 3: phosphogluconate dehydrogenase (NADP(+)-dependent, decarboxylating) (EC 1.1.1.44). Genes: SAMN05444394_2711 (A0A1N6FTG8)
  6-phospho-D-gluconate + NADP(+) = D-ribulose 5-phosphate + CO2 + NADPH [RHEA:10116]
